5-methoxycarbonylmethyl-2-thiouridine-tRNA biosynthesis in Acromyrmex insinuator

Class: tRNA modification. Proteins placed by automatic annotation (unreviewed entries).

Other members. Genes: Elp1 (G6Z75_0010039, A0A836E1V7), Urm1 (G6Z75_0009915, A0A836E2B4), Elp6 (G6Z75_0012694, A0A836EMB2), Elp2 (G6Z75_0006166, A0A836EZK0), Elp4 (G6Z75_0003113, A0A836F8Z7)
